Glutathione biosynthesis in Luteibacter rhizovicinus

Class: Sulfur metabolism. Proteins placed by automatic annotation (unreviewed entries).

Sub-pathway: glutathione from L-cysteine and L-glutamate
Step 2 of 2: glutathione synthase (EC 6.3.2.3). Genes: gshB (EC912_104399, A0A4R3YPC0)
  gamma-L-glutamyl-L-cysteine + glycine + ATP = glutathione + ADP + phosphate + H(+) [RHEA:13557]
